D-alanine biosynthesis in Cryobacterium arcticum

Class: Amino-acid biosynthesis. Proteins placed by automatic annotation (unreviewed entries).

Sub-pathway: D-alanine from L-alanine
Step 1 of 1: alanine racemase (EC 5.1.1.1). Genes: PA27867_2914 (A0A1B1BMG8), alr (CTB96_18710, A0A317ZWR6)
  L-alanine = D-alanine [RHEA:20249]
